# Integrated stress response (ISR) signaling pathway - Phreatobacter stygius
KEGG pathway pstg04156
Organism: Phreatobacter stygius (Prokaryotes > Bacteria > Alphaproteobacteria > Phreatobacter)
Derived from the reference map by orthology, which does not show that the pathway is active here.
Class: Cellular Processes > Cell growth and death

Genes:
dnaK (E8M01_13920): molecular chaperone DnaK [K04043]
groL (E8M01_03365): chaperonin GroEL [K04077; EC 5.6.1.7]
groL (E8M01_16090): chaperonin GroEL [K04077; EC 5.6.1.7]
groL (E8M01_26525): chaperonin GroEL [K04077; EC 5.6.1.7]
htpG (E8M01_26660): molecular chaperone HtpG [K04079]
E8M01_10380: gamma-glutamylcyclotransferase [K07232; EC 4.3.2.7]
